DTTP biosynthesis in Sphingomonas xinjiangensis

Class: Pyrimidine metabolism. Proteins placed by automatic annotation (unreviewed entries).

Member: thymidylate synthase (EC 2.1.1.45). Genes: thyA (FHT02_002965, A0A840YFV9)
  dUMP + (6R)-5,10-methylene-5,6,7,8-tetrahydrofolate = 7,8-dihydrofolate + dTMP [RHEA:12104]
